Gut microbiome atlas model msp_0781: Streptomycin biosynthesis
Organism: unclassified Christensenellaceae-Catabacteriaceae (metagenomic species pangenome msp_0781)
6 reactions.
The model file names no subsystems; reactions are grouped by the subsystem or pathway that their identifiers have in BiGG, VMH, KEGG or MetaCyc, so a group may be only a fragment of its pathway.

reaction | equation | compartment | EC | gene rule | PMID
ATP:D-glucose 6-phosphotransferase | ATP + D-Glucose => ADP + D-glucose-6-phosphate | cytosol | 2.7.1.1, 2.7.1.2 | - | -
myo-Inositol:NAD+ 2-oxidoreductase | NADH + H+ + 2-Inosose => NAD + L-Inositol | cytosol | 1.1.1.18 | - | -
dTTP:alpha-D-glucose-1-phosphate thymidylyltransferase | Glucose-1-phosphate + TTP <=> PPi + dTDPglucose | cytosol | 2.7.7.24, 2.7.7.33 | - | -
dTDPglucose 4,6-hydro-lyase | dTDPglucose => H2O + dTDP-4-oxo-6-deoxy-D-glucose | cytosol | 4.2.1.46 | - | -
dTDP-4-dehydro-6-deoxy-D-glucose 3,5-epimerase | dTDP-4-oxo-6-deoxy-D-glucose <=> dTDP-4-oxo-L-rhamnose | cytosol | 5.1.3.13 | - | -
dTDP-6-deoxy-L-mannose:NADP+ 4-oxidoreductase | NADPH + H+ + dTDP-4-oxo-L-rhamnose => NADP + dTDP-rhamnose | cytosol | 1.1.1.133 | - | -